Organism: Anthoceros agrestis
Source: MapMan bin assignment (PLAZA 5.0)

Genes assigned to this bin (1):
- AagrBONN_evm.TU.Sc2ySwM_117.3304

MapMan bin: DNA damage response > mismatch repair (MMR) > MSH2-x mismatch repair heterodimer components > component MSH7
Identifier: 14.7.1.4
Parent bin: DNA damage response > mismatch repair (MMR) > MSH2-x mismatch repair heterodimer components
